EMBL GEMs Amycolatopsis nigrescens CSC17Ta 90: Redox Metabolism
Organism: Amycolatopsis nigrescens CSC17Ta 90
7 reactions and 7 genes.
The model file names no subsystems; reactions are grouped by the subsystem or pathway that their identifiers have in BiGG, VMH, KEGG or MetaCyc, so a group may be only a fragment of its pathway.

reaction | equation | compartment | EC | gene rule | PMID
BMNMSHS | Mycothiol (reduced) + Bimane => 2 H+ + Bimane conjugated mycothiol (mtb) | cytosol | - | - | -
Cys-1D-myo-inositol 2-deoxy-D-glucopyranoside synthase | ATP + L-Cysteine + 1D-myo-inositol 2-deoxy-D-glucopyranoside => AMP + 2 H+ + Diphosphate + Cys-1D-myo-inositol 2-deoxy-D-glucopyranoside | cytosol | - | WP_026361479.1 | -
Formyl coa hydrolase | Formyl-CoA + H2O => CoA + Formate + H+ | cytosol | 3.1.2.10 | WP_020671731.1 | -
MYCTR | NADP+ + 2 Mycothiol (reduced) <=> H+ + NADPH + Mycothiol (oxidized - dimer) | cytosol | - | WP_026361010.1 | -
MYCTR2 | Oxidized glutathione + 2 Mycothiol (reduced) <=> 2 Reduced glutathione + Mycothiol (oxidized - dimer) | cytosol | - | WP_026361010.1 | -
Peroxidase (multiple substrates) | Hydrogen peroxide + Methanol => Formaldehyde + 2 H2O | cytosol | 1.11.1.7 | WP_026361222.1 | -
Aldehyde dehydrogenase  formaldehyde  NAD | Formaldehyde + H2O + NAD+ => Formate + 2 H+ + NADH | cytosol | 1.2.1.46 | WP_020668346.1 or WP_020670060.1 or WP_020673326.1 | -

Genes: WP_020668346.1, WP_020670060.1, WP_020673326.1, WP_026361479.1, WP_020671731.1, WP_026361010.1, WP_026361222.1